Nitrogen metabolism in Flavobacterium saccharophilum DSM 1811
Subsystem of EMBL GEMs Flavobacterium saccharophilum DSM 1811, a genome-scale metabolic model of Flavobacterium saccharophilum DSM 1811. It holds 11 reactions and 8 genes.
The model file names no subsystems; reactions are grouped by the subsystem or pathway that their identifiers have in BiGG, VMH, KEGG or MetaCyc, so a group may be only a fragment of its pathway.

1. Agmatine deaminase (AGMDA), EC 3.5.3.12
   Agmatine + H2O => H+ + Ammonium + N-Carbamoylputrescine  (cytosol)
   Genes: WP_072971079.1

2. N-carbamoylputrescine amidohydrolase (CBPAH)
   2 H+ + 2 H2O + N-Carbamoylputrescine => Bicarbonate + Ammonium + Putrescine  (cytosol)
   Genes: WP_072971082.1

3. Allantoinase (ALLTN), EC 3.5.2.5
   Allantoin + H2O => Allantoate + H+  (cytosol)
   Genes: WP_072969706.1 or WP_072975916.1

4. GLYCL 2 (GLYCL_2), EC 2.1.2.10
   CO2 + 5,10-Methylenetetrahydrofolate + Nicotinamide adenine dinucleotide - reduced + Ammonium => Glycine + Nicotinamide adenine dinucleotide + 5,6,7,8-Tetrahydrofolate  (cytosol)
   Genes: WP_072971234.1

5. Carboxylic acid dissociation (H2CO3D)
   CO2 + H2O <=> Carbonic acid  (cytosol)
   Genes: WP_072972688.1

6. Nitrate reductase (Ubiquinol-8) (NO3R1bpp)
   Ubiquinol-8 [cytosol] + Nitrate [periplasm] => Ubiquinone-8 [cytosol] + H2O [periplasm] + Nitrite [periplasm]

7. Nitrite Reductase (Ubiquinole-8, periplasm) (NTRIR3pp)
   3 Ubiquinol-8 [cytosol] + 2 H+ [periplasm] + Nitrite [periplasm] => 3 Ubiquinone-8 [cytosol] + 2 H2O [periplasm] + Ammonium [periplasm]

8. Nitric oxide dioxygenase (NODOx), EC 1.14.12.17
   Nicotinamide adenine dinucleotide - reduced + 2 Nitric oxide + 2 O2 => H+ + Nicotinamide adenine dinucleotide + 2 Nitrate  (cytosol)
   Genes: WP_072973293.1

9. Ferredoxin-nitrate reductase (NAR_syn), EC 1.7.7.2
   2 H+ + Nitrate + 2 Reduced ferredoxin => H2O + Nitrite + 2 Oxidized ferredoxin  (cytosol)
   Genes: WP_072972513.1

10. Nitric oxide dioxygenase (NODOy), EC 1.14.12.17
   Nicotinamide adenine dinucleotide phosphate - reduced + 2 Nitric oxide + 2 O2 => H+ + Nicotinamide adenine dinucleotide phosphate + 2 Nitrate  (cytosol)
   Genes: WP_072973293.1

11. Ureidoglycolate hydrolase (UGLYCH), EC 3.5.3.19
   2 H+ + H2O + (-)-Ureidoglycolate => CO2 + Glyoxylate + 2 Ammonium  (cytosol)

Genes: WP_072971079.1, WP_072969706.1, WP_072975916.1, WP_072971082.1, WP_072971234.1, WP_072972688.1, WP_072972513.1, WP_072973293.1